A KEGG organism pathway
Organism: Lysobacter auxotrophicus (Prokaryotes > Bacteria > other Gammaproteobacteria > Lysobacter)
The steps and any description are KEGG's general ones. This genome's genes are matched to them by orthology.

Interactions and regulation (reference wiring, genes placed by orthology):
  Key: -> activation, -| inhibition, => induced expression, =| repressed expression, --- binding, -+- dissociation, ..> indirect effect, -/- lost interaction, ... state change.
  LA521A_30720 [cheA]/LA521A_30790 [cheA] -> cheY/LA521A_30780 [cheY]; LA521A_03960 [cheB]/LA521A_30910 [cheB]; LA521A_30300 [cheV] (phosphorylation)
  LA521A_03960 [cheB]/LA521A_30910 [cheB] -> LA521A_10930 [mcp] group (LA521A_10930 [mcp], LA521A_19670 [mcp], LA521A_26380 [mcp], LA521A_30810 [mcp], LA521A_30840 [mcp], LA521A_30850 [mcp], LA521A_30880 [mcp], LA521A_30920 [mcp]) (demethylation, inhibition)
  LA521A_10930 [mcp] group -> the complex of LA521A_30760 [cheW]/LA521A_30800 [cheW] + LA521A_30720 [cheA]/LA521A_30790 [cheA]
  cheY/LA521A_30780 [cheY] ..> the complex of fliN + fliM + fliG
  the complex of fliN + fliM + fliG ..> the complex of motA/LA521A_30730 [motA] + motB/motD
  cheD -> LA521A_10930 [mcp] group
  LA521A_30890 [cheR] -> LA521A_10930 [mcp] group (methylation, inhibition)
  LA521A_30710 [cheZ] -| cheY/LA521A_30780 [cheY] (dephosphorylation)
  fliN -| cheY/LA521A_30780 [cheY] (dephosphorylation)

Genes:
  LA521A_10930: methyl-accepting chemotaxis protein [K03406]
  LA521A_19670: methyl-accepting chemotaxis protein [K03406]
  LA521A_26380: Cache 3/Cache 2 fusion domain-containing protein [K03406]
  LA521A_30810: methyl-accepting chemotaxis protein [K03406]
  LA521A_30840: methyl-accepting chemotaxis protein [K03406]
  LA521A_30850: methyl-accepting chemotaxis protein [K03406]
  LA521A_30880: hypothetical protein [K03406]
  LA521A_30920: methyl-accepting chemotaxis protein [K03406]
  LA521A_30720: chemotaxis protein CheA [K03407; EC 2.7.13.3]
  LA521A_30790: chemotaxis protein CheW [K03407; EC 2.7.13.3]
  LA521A_30760: chemotaxis protein CheW [K03408]
  LA521A_30800: chemotaxis protein CheW [K03408]
  cheY (LA521A_30700): chemotaxis response regulator CheY [K03413]
  LA521A_30780: response regulator [K03413]
  LA521A_30710: protein phosphatase CheZ [K03414]
  LA521A_03960: chemotaxis protein CheB [K03412; EC 3.1.1.61, 3.5.1.44]
  LA521A_30910: chemotaxis response regulator protein-glutamate methylesterase [K03412; EC 3.1.1.61, 3.5.1.44]
  LA521A_30300: chemotaxis protein [K03415]
  cheD (LA521A_30900): chemoreceptor glutamine deamidase CheD [K03411; EC 3.5.1.44]
  LA521A_30890: chemotaxis protein CheR [K00575; EC 2.1.1.80]
  fliG (LA521A_30530): flagellar motor switch protein FliG [K02410]
  fliM (LA521A_30590): flagellar motor switch protein FliM [K02416]
  fliN (LA521A_30600): flagellar motor switch protein FliN [K02417]
  motA (LA521A_05390): flagellar motor stator protein MotA [K02556]
  LA521A_30730: flagellar motor protein [K02556]
  motB (LA521A_05400): flagellar motor protein MotB [K02557]
  motD (LA521A_30740): flagellar motor protein MotD [K02557]

Name of this pathway: Bacterial chemotaxis - Lysobacter auxotrophicus
KEGG pathway laux02030
Class: Cellular Processes > Cell motility
